Organism: Oncorhynchus tshawytscha. Proteins placed by automatic annotation (unreviewed entries).

Other members. Genes: LOC112230819 (A0A8C8EVJ5), bhmt (A0A8C8HUT7)

Pathway: L-methionine biosynthesis via de novo pathway (amino-acid biosynthesis) in Oncorhynchus tshawytscha.
